Jasmonic acid signaling

Organism: Quercus suber
Source: Plant Reactome R-QSU-6787011

Inferred computationally, by protein orthology, from the curated rice pathway; names of forms and residue numbers follow that pathway's proteins.

Parent pathway: Hormone signaling, transport, and metabolism

Steps (the source gives no order; links and order are inferred where one step's product is used by another):

Step 1. JAZ/MYC binds NINJA
Inputs: JAZ/MYC complex + NINJA
Outputs: JAZ/MYC/NINJA complex
Compartment: nucleoplasm
Where:
  JAZ/MYC complex = complex of Ghost homologue of JAZ, MYC like
  MYC like = any of Homologues of MYC like (OS01G0235700), gene-CFP56_27990
  Homologues of MYC like (OS01G0235700) = any of gene-CFP56_04918, gene-CFP56_65444
  NINJA = any of gene-CFP56_32853, gene-CFP56_72833
  JAZ/MYC/NINJA complex = complex of JAZ/MYC complex, NINJA
Followed by: step 2

Step 2. JAZ/MYC/NINJA binds TPL
Inputs: JAZ/MYC/NINJA complex + TPL
Outputs: JAZ/MYC/NINJA/TPL complex
Compartment: nucleoplasm
Where:
  TPL = any of Homologues of TPL/TPR1 (Os01g0254100), gene-CFP56_53464
  Homologues of TPL/TPR1 (Os01g0254100) = any of LOC112005985, gene-CFP56_38088
  JAZ/MYC/NINJA/TPL complex = complex of JAZ/MYC/NINJA complex, TPL
Followed by: step 3

Step 3. JAZ/MYC/NINJA/TPL binds HDA19
Inputs: JAZ/MYC/NINJA/TPL complex + HDA19 like
Outputs: JAZ/MYC/NINJA/TPL - HDA19
Compartment: nucleoplasm
Where:
  HDA19 like = any of gene-CFP56_14676, gene-CFP56_50628
  JAZ/MYC/NINJA/TPL - HDA19 = complex of JAZ/MYC/NINJA/TPL complex, HDA19 like
Followed by: step 4

Step 4. MYC induced transcription of JA induced genes
Inputs: MYC like
Outputs: MYC induced transcription
Compartment: nucleoplasm
Inhibitors (-): JAZ/MYC/NINJA/TPL - HDA19

Step 5. Jasmonate conjugation
Inputs: (-)-jasmonate + ATP + L-Ile
Outputs: Jasmonyl-isoleucine + AMP + PPi
Compartment: cytosol
Catalyst: Jasmonyl-isoleucine synthetase, ligase activity, forming carbon-nitrogen bonds (EC 6.3)
Where:
  L-Ile = L-isoleucine zwitterion
  Jasmonyl-isoleucine = (-)-Jasmonoyl-L-isoleucine
  Jasmonyl-isoleucine synthetase = any of gene-CFP56_52975, gene-CFP56_06383
Followed by: step 6

Step 6. COI1 binds JA-Ile conjugate
Inputs: gene-CFP56_66246 [cytosol] + Jasmonyl-isoleucine [cytosol]
Outputs: COI1 bound to JA-Ile [cytoplasm]
Where:
  COI1 bound to JA-Ile = complex of jasmonoyl-isoleucine, gene-CFP56_66246
  jasmonoyl-isoleucine = (-)-Jasmonoyl-L-isoleucine

Step 7. Transcription of OsOPR
Inputs: gene-CFP56_54610
Outputs: Transcription of OsOPR
Compartment: nucleoplasm
Positive regulators: MYC like
Inhibitors (-): JAZ/MYC complex

Step 8. Transcription of PDF 2.1 like
Outputs: gene-CFP56_62332
Compartment: nucleoplasm
Positive regulators: Homologues of ORA59/ERF Like (Os03g0150200)
Where:
  Homologues of ORA59/ERF Like (Os03g0150200) = any of gene-CFP56_27109, gene-CFP56_24963

Step 9. SLR1 (Os03g0707600) [cytosol] Transcription repression by SLR1 [nucleoplasm]
Inputs: gene-CFP56_60528 [cytosol]
Outputs: Transcription repression by SLR1 [nucleoplasm]

Step 10. ORA59/ERF Like [nucleoplasm] upregulation of ERF [nucleoplasm]
Inputs: Homologues of ORA59/ERF Like (Os03g0150200)
Outputs: upregulation of ERF
Compartment: nucleoplasm

Members (18): LOC112005985, gene-CFP56_04918, gene-CFP56_06383, gene-CFP56_14676, gene-CFP56_24963, gene-CFP56_27109, gene-CFP56_27990, gene-CFP56_32853, gene-CFP56_38088, gene-CFP56_50628, gene-CFP56_52975, gene-CFP56_53464, gene-CFP56_54610, gene-CFP56_60528, gene-CFP56_62332, gene-CFP56_65444, gene-CFP56_66246, gene-CFP56_72833